Organism: Fragaria vesca
Source: MapMan bin assignment (PLAZA 5.0)

Genes assigned to this bin (2):
- FvH4_5g00810
- FvH4_7g11850

MapMan bin: Lipid metabolism > phytosterol biosynthesis > phytosterol C4-demethylation complex > methylsterol monooxygenase component SMO1
Identifier: 5.5.2.1
Parent bin: Lipid metabolism > phytosterol biosynthesis > phytosterol C4-demethylation complex
